MapMan bin: Photosynthesis > photophosphorylation > photosystem II > assembly > assembly factor (Psb29)
Species: Anthoceros agrestis
Database: MapMan bin assignment (PLAZA 5.0)
Identifier: 1.1.1.3.10
Parent bin: Photosynthesis > photophosphorylation > photosystem II > assembly

Genes assigned to this bin (1):
- AagrBONN_evm.TU.Sc2ySwM_344.251
